# Protein homeostasis > proteolysis > metallopeptidase activities > aminopeptidase activities > M24-class aminopeptidase activities

Organism: Zea mays
Source: MapMan bin assignment (MapMan store resource 537)

Protein homeostasis > proteolysis > metallopeptidase activities > aminopeptidase activities > M24-class aminopeptidase activities > aminopeptidase (APP) (2):
- LOC100381889 (uncharacterized LOC100381889)
- LOC100273786 (uncharacterized LOC100273786)

Protein homeostasis > proteolysis > metallopeptidase activities > aminopeptidase activities > M24-class aminopeptidase activities > methionyl aminopeptidase (MAP1) (5):
LOC100216916, LOC100272473, LOC100274215, LOC100283250, Zm00001d032499

Protein homeostasis > proteolysis > metallopeptidase activities > aminopeptidase activities > M24-class aminopeptidase activities > methionyl aminopeptidase (MAP2) (1):
LOC100191629

Identifier: 19.4.5.6.5
Parent bin: Protein homeostasis > proteolysis > metallopeptidase activities > aminopeptidase activities
Child terms with annotated genes: Protein homeostasis > proteolysis > metallopeptidase activities > aminopeptidase activities > M24-class aminopeptidase activities > aminopeptidase (APP) (2); Protein homeostasis > proteolysis > metallopeptidase activities > aminopeptidase activities > M24-class aminopeptidase activities > methionyl aminopeptidase (MAP1) (5); Protein homeostasis > proteolysis > metallopeptidase activities > aminopeptidase activities > M24-class aminopeptidase activities > methionyl aminopeptidase (MAP2) (1)
